Chorismate biosynthesis in Turneriella parva DSM 21527

Class: Metabolic intermediate biosynthesis. Proteins placed by automatic annotation (unreviewed entries).

Sub-pathway: chorismate from D-erythrose 4-phosphate and phosphoenolpyruvate
Step 1 of 7: 3-deoxy-7-phosphoheptulonate synthase (EC 2.5.1.54). Genes: Turpa_1841 (I4B5D1), Turpa_4044 (I4BBM1)
  D-erythrose 4-phosphate + phosphoenolpyruvate + H2O = 7-phospho-2-dehydro-3-deoxy-D-arabino-heptonate + phosphate [RHEA:14717]
Step 2 of 7: 3-dehydroquinate synthase (EC 4.2.3.4). Genes: aroB (Turpa_3885, I4BB62)
  7-phospho-2-dehydro-3-deoxy-D-arabino-heptonate = 3-dehydroquinate + phosphate [RHEA:21968]
Step 3 of 7: 3-dehydroquinate dehydratase (EC 4.2.1.10). Genes: aroQ (Turpa_3886, I4BB63)
  3-dehydroquinate = 3-dehydroshikimate + H2O [RHEA:21096]
Step 4 of 7: shikimate dehydrogenase (NADP(+)) (EC 1.1.1.25). Genes: aroE (Turpa_2938, I4B8H0)
  shikimate + NADP(+) = 3-dehydroshikimate + NADPH + H(+) [RHEA:17737]
Step 5 of 7: shikimate kinase (EC 2.7.1.71). Genes: aroK (Turpa_2937, I4B8G9)
  shikimate + ATP = 3-phosphoshikimate + ADP + H(+) [RHEA:13121]
Step 6 of 7: 3-phosphoshikimate 1-carboxyvinyltransferase (EC 2.5.1.19). Genes: cmk (Turpa_2713, I4B7U5)
  3-phosphoshikimate + phosphoenolpyruvate = 5-O-(1-carboxyvinyl)-3-phosphoshikimate + phosphate [RHEA:21256]
Step 7 of 7: chorismate synthase (EC 4.2.3.5). Genes: aroC (Turpa_0893, I4B2N7)
  5-O-(1-carboxyvinyl)-3-phosphoshikimate = chorismate + phosphate [RHEA:21020]
